# Multi-process regulation > RAM (Regulation of Ace2 and Morphogenesis) signalling > NDR-activator component (MOB1/2)

Organism: Trochodendron aralioides
Source: MapMan bin assignment (PLAZA 5.0)

Genes assigned to this bin (3):
- TAR636G1978
- TAR636G2953
- TAR624G1125

Identifier: 27.12.2
Parent bin: Multi-process regulation > RAM (Regulation of Ace2 and Morphogenesis) signalling
